Organism: Mycobacterium numidiamassiliense. Proteins placed by automatic annotation (unreviewed entries).

Member: molybdopterin molybdotransferase (EC 2.10.1.1). Genes: MNAB215_1072 (A0A2U3P546), MNAB215_3279 (A0A2U3PBD7)
  adenylyl-molybdopterin + molybdate = Mo-molybdopterin + AMP + H(+) [RHEA:35047]
Member: GTP 3',8-cyclase (EC 4.1.99.22). Genes: moaA (MNAB215_2710, A0A2U3P9T2)
  GTP + AH2 + S-adenosyl-L-methionine = (8S)-3',8-cyclo-7,8-dihydroguanosine 5'-triphosphate + 5'-deoxyadenosine + L-methionine + A + H(+) [RHEA:49576]
Member: cyclic pyranopterin monophosphate synthase (EC 4.6.1.17). Genes: moaC (MNAB215_2705, A0A2U3P9R9)
  (8S)-3',8-cyclo-7,8-dihydroguanosine 5'-triphosphate = cyclic pyranopterin phosphate + diphosphate [RHEA:49580]

Pathway: molybdopterin biosynthesis (cofactor biosynthesis) in Mycobacterium numidiamassiliense.
